AGORA2 Aggregatibacter aphrophilus F0387: Reactions with no subsystem
Organism: Aggregatibacter aphrophilus F0387
19 reactions and 9 genes.

reaction | equation | compartment | EC | gene rule | PMID
ATPS4pp: ATP synthase (four protons for one ATP), periplasmatic | ADP [cytosol] + 4 H+ [periplasm] + phosphate [cytosol] → ATP [cytosol] + H2O [cytosol] + 3 H+ [cytosol] | several | - | - | -
CYTBDpp: cytochrome oxidase bd (ubiquinol-8: 2 protons), periplasmatic | 2 H+ [cytosol] + 0.5 O2 [cytosol] + Ubiquinol-8 [cytosol] → H2O [cytosol] + 2 H+ [periplasm] + Ubiquinone-8 [cytosol] | several | - | - | -
FDH2pp: formate dehydrogenase (quinone-8: 2 protons), periplasmatic | Formate [cytosol] + 3 H+ [cytosol] + Ubiquinone-8 [cytosol] → CO2 [cytosol] + 2 H+ [periplasm] + Ubiquinol-8 [cytosol] | several | - | - | -
FE2DH: Fe2 NAD oxidoreductase | 2 Fe2+ + H+ + NAD+ ⇌ 2 Fe3+ + NADH | cytosol | - | HMPREF9335_RS07300 | -
bio1 | 0.0030965 10-Formyltetrahydrofolate + 0.0030965 2-Demethylmenaquinone 8 + 0.0030965 5-Methyltetrahydrofolate + 0.0030965 acyl carrier protein + 0.025011 Peptidoglycan polymer (n subunits) + 0.0030965 Adenosylcobalamin + 0.42793 L-alanine + 0.0030965 S-Adenosyl-L-methionine + 0.2467 L-arginine + 0.20083 L-asparagine + 0.20083 L-aspartate + 40.1102 ATP + 0.0030965 calcium(2+) + 0.0030965 Chloride + 0.010648 cardiolipin (tetraoctadecanoyl, n-C18:0) + 0.010648 cardiolipin (14-methyl-hexadecanoyl, anteiso-C17) + 0.010648 cardiolipin (15-methyl-hexadecanoyl, iso-C17) + 0.0030965 CoA + 0.0030965 Co2+ + 0.025011 core oligosaccharide lipid A + 0.084104 CTP + 0.0030965 Cu2+ + 0.076147 L-cysteine + 0.018457 dATP + 0.013587 dCTP + 0.013587 dGTP + DNA replication + 0.02504 dTDP-L-rhamnose + 0.018457 dTTP + 0.0030965 FAD + 0.0030965 Fe2+ + 0.0030965 Fe3+ + 0.21909 L-glutamine + 0.21909 L-glutamate + 0.50987 Glycine + 0.0030965 Reduced glutathione + 0.13541 GTP + 35.5403 H2O + 0.079264 L-histidine + 0.2418 L-isoleucine + 0.0030965 potassium + 0.02504 KDO(2)-lipid IV(A) with laurate + 0.37539 L-leucine + 0.28544 L-lysine + 0.1278 L-methionine + 0.0030965 magnesium + 0.0030965 Mn2+ + 0.0030965 Menaquinone 8 + 0.0030965 NAD+ + 0.0030965 NADP+ + 0.010648 phosphatidylethanolamine (dioctadecanoyl, n-C18:0) + 0.010648 Phosphatidylethanolamine (14-methyl-hexadecanoyl, anteiso-C17) + 0.010648 Phosphatidylethanolamine (15-methyl-hexadecanoyl, iso-C17) + 0.010648 Phosphatidylglycerol (dioctadecanoyl, n-C18:0) + 0.010648 Phosphatidylglycerol (14-methyl-hexadecanoyl, anteiso-C17) + 0.010648 Phosphatidylglycerol (15-methyl-hexadecanoyl, iso-C17) + 0.15452 L-phenylalanine + 0.0030965 Protoheme + 0.18435 L-proline + Protein biosynthesis + 0.0030965 Putrescine + 0.0030965 Pyridoxal 5-phosphate + 0.0030965 Ubiquinone-8 + 0.0030965 Riboflavin + RNA transcription + 0.17946 L-serine + 0.0030965 Siroheme + 0.0030965 sulfate + 0.0030965 Spermidine + 0.0030965 5,6,7,8-Tetrahydrofolate + 0.0030965 Thiamine diphosphate + 0.21107 L-threonine + 0.047202 L-tryptophan + 0.12068 L-tyrosine + 0.025011 Undecaprenyl diphosphate + 0.090832 UTP + 0.35223 L-valine + 0.0030965 Zinc → 0.025011 Peptidoglycan polymer (n-1 subunits) + 40 ADP + 0.0030965 apoprotein + Produced biomass + 0.0030965 Cobinamide + 0.0030965 5,6-Dimethylbenzimidazole + 40 H+ + 39.9969 phosphate + 0.48461 Diphosphate | cytosol | - | - | -
FLVRx: flavin reductase (NAD) | H+ + NADH + Riboflavin → NAD+ + Reduced riboflavin | cytosol | 1.5.1.36, 1.5.1.41 | HMPREF9335_RS02405 | -
FRDOr: ferredoxin oxidoreductase | Reduced ferredoxin + NADP+ ⇌ Oxidized ferredoxin + H+ + NADPH | cytosol | 1.18.1.2 | HMPREF9335_RS09525 or WP_005700414.1 | -
HYD1pp: hydrogenase (ubiquinone-8: 2 protons), periplasmatic | Hydrogen [cytosol] + 2 H+ [cytosol] + Ubiquinone-8 [cytosol] → 2 H+ [periplasm] + Ubiquinol-8 [cytosol] | several | - | - | -
NO3rPuqpp: Respiratory nitrate reductase, periplasmic (Ubiquinol), periplasmatic | Nitrate [periplasm] + Ubiquinol-8 [cytosol] → H2O [periplasm] + Nitrite [periplasm] + Ubiquinone-8 [cytosol] | several | - | - | -
NO2rPmqpp: Ammonia-forming cytochrome c nitrite reductase, periplasmic (Menaquinol), periplasmatic | 2 H+ [periplasm] + 3 Menaquinol 8 [cytosol] + Nitrite [periplasm] → 2 H2O [periplasm] + 3 Menaquinone 8 [cytosol] + Ammonium [periplasm] | several | - | - | -
HYD2pp: Hydrogenase (menaquinone8: 2 protons), periplasmatic | Hydrogen [cytosol] + 2 H+ [cytosol] + Menaquinone 8 [cytosol] → 2 H+ [periplasm] + Menaquinol 8 [cytosol] | several | - | - | -
CYTBD2pp: cytochrome oxidase bd (menaquinol-8: 2 protons), periplasmatic | 2 H+ [cytosol] + Menaquinol 8 [cytosol] + 0.5 O2 [cytosol] → H2O [cytosol] + 2 H+ [periplasm] + Menaquinone 8 [cytosol] | several | - | - | -
NO3rPmqpp: Respiratory nitrate reductase, periplasmic (Menaquinol), periplasmatic | Menaquinol 8 [cytosol] + Nitrate [periplasm] → H2O [periplasm] + Menaquinone 8 [cytosol] + Nitrite [periplasm] | several | - | - | -
NO2rPuqpp: Ammonia-forming cytochrome c nitrite reductase, periplasmic (Ubiquinol), periplasmatic | 2 H+ [periplasm] + Nitrite [periplasm] + 3 Ubiquinol-8 [cytosol] → 2 H2O [periplasm] + Ammonium [periplasm] + 3 Ubiquinone-8 [cytosol] | several | - | - | -
TMAOR1epp: Trimethylamine N-oxide reductase menaquinol 8 (extracellular) irreversible, periplasmatic | H+ [periplasm] + Menaquinol 8 [cytosol] + Trimethylamine N-oxide [periplasm] → H2O [periplasm] + Menaquinone 8 [cytosol] + trimethylamine [periplasm] | several | - | - | -
TMAOR2epp: Trimethylamine N-oxide reductase demethylmenaquinol 8 (extracellular), periplasmatic | 2-Demethylmenaquinol 8 [cytosol] + H+ [periplasm] + Trimethylamine N-oxide [periplasm] ⇌ 2-Demethylmenaquinone 8 [cytosol] + H2O [periplasm] + trimethylamine [periplasm] | several | - | - | -
HYD3: Hydrogenase (Demethylmenaquinone-8: 2 protons) | 2-Demethylmenaquinone 8 + Hydrogen → 2-Demethylmenaquinol 8 | cytosol | 1.12.99.6 | HMPREF9335_RS09115 and HMPREF9335_RS09100 | -
NTRIR5: Cytochrome c nitrite reductase | 6 Ferricytochrome c + 2 H2O + Ammonium ⇌ 6 Ferrocytochrome C + 8 H+ + Nitrite | cytosol | 1.7.2.2 | HMPREF9335_RS04815 | -
SNG3PQOR: sn-glycerol 3-phosphate:quinone oxidoreductase | Glycerol 3-phosphate + Chinone ⇌ Dihydroxyacetone phosphate + Hydroquinone | cytosol | - | HMPREF9335_RS09555 or WP_005702410.1 | -

Genes: HMPREF9335_RS07300, HMPREF9335_RS02405, HMPREF9335_RS09525, WP_005700414.1, HMPREF9335_RS09115, HMPREF9335_RS09100, HMPREF9335_RS04815, HMPREF9335_RS09555, WP_005702410.1